A KEGG organism pathway
Organism: Tardiphaga robiniae (Prokaryotes > Bacteria > Alphaproteobacteria > Tardiphaga)
The steps and any description are KEGG's general ones. This genome's genes are matched to them by orthology.

[Reactions]
  5-Aminopentanoate <=> 5-Oxopentanoate. 5-Aminopentanoate + 2-Oxoglutarate <=> 5-Oxopentanoate + L-Glutamate (R02274, EC 2.6.1.48). Catalysed by 4-aminobutyrate aminotransferase / (S)-3-amino-2-methylpropionate transaminase / 5-aminovalerate transaminase: gabT (HB776_28905).
  5-Oxopentanoate <=> Glutarate. 5-Oxopentanoate + NAD+ + H2O <=> Glutarate + NADH + H+ (R02401, EC 1.2.1.20). Catalysed by succinate-semialdehyde dehydrogenase / glutarate-semialdehyde dehydrogenase: HB776_23355.
  Glutaryl-CoA => Crotonoyl-CoA. Glutaryl-CoA + Electron-transferring flavoprotein <=> Crotonoyl-CoA + Reduced electron-transferring flavoprotein + CO2 (R02488, EC 1.3.8.6). Catalysed by glutaryl-CoA dehydrogenase: HB776_28995.
  Crotonoyl-CoA => (S)-3-Hydroxybutanoyl-CoA. (S)-3-Hydroxybutanoyl-CoA <=> Crotonoyl-CoA + H2O (R03026, EC 4.2.1.17). Catalysed by enoyl-CoA hydratase: HB776_04080; 3-hydroxyacyl-CoA dehydrogenase / enoyl-CoA hydratase / 3-hydroxybutyryl-CoA epimerase: HB776_26505, HB776_27915.
  (S)-3-Hydroxybutanoyl-CoA <=> Acetoacetyl-CoA. (S)-3-Hydroxybutanoyl-CoA + NAD+ <=> Acetoacetyl-CoA + NADH + H+ (R01975, EC 1.1.1.35). Catalysed by 3-hydroxyacyl-CoA dehydrogenase / enoyl-CoA hydratase / 3-hydroxybutyryl-CoA epimerase: HB776_26505, HB776_27915.
  Acetoacetyl-CoA => Acetyl-CoA. 2 Acetyl-CoA <=> CoA + Acetoacetyl-CoA (R00238, EC 2.3.1.9). Catalysed by acetyl-CoA C-acetyltransferase: HB776_05350, HB776_05730, HB776_06040, HB776_26500, HB776_26780, HB776_27745, HB776_27910, HB776_28710.
  D-Lysine <=> 6-Amino-2-oxohexanoate (R13034). Catalysed by D-lysine oxidase: HB776_14095.
  [Dihydrolipoyllysine-residue succinyltransferase] S-glutaryldihydrolipoyllysine => Glutaryl-CoA. Glutaryl-CoA + Enzyme N6-(dihydrolipoyl)lysine <=> CoA + [Dihydrolipoyllysine-residue succinyltransferase] S-glutaryldihydrolipoyllysine (R02571, EC 2.3.1.61). Catalysed by 2-oxoglutarate dehydrogenase E2 component (dihydrolipoamide succinyltransferase): odhB (HB776_23625).
  Enzyme N6-(dihydrolipoyl)lysine => Enzyme N6-(lipoyl)lysine. Enzyme N6-(dihydrolipoyl)lysine + NAD+ <=> Enzyme N6-(lipoyl)lysine + NADH + H+ (R07618, EC 1.8.1.4). Catalysed by dihydrolipoyl dehydrogenase: lpdA (HB776_06875), HB776_23635.
  L-Lysine <=> (3S)-3,6-Diaminohexanoate (R00461, EC 5.4.3.2). Catalysed by lysine 2,3-aminomutase: HB776_08565.
  D-Lysine <=> 6-Amino-2-oxohexanoate. D-Lysine + 2-Oxo acid <=> 6-Amino-2-oxohexanoate + D-Amino acid (R02851, EC 2.6.1.21). Catalysed by D-alanine transaminase: HB776_07975.
  L-Hydroxylysine => 5-Phosphooxy-L-lysine. GTP + L-Hydroxylysine <=> GDP + 5-Phosphooxy-L-lysine (R03378, EC 2.7.1.81). Catalysed by hydroxylysine kinase: HB776_00625, HB776_17865.
  4-Trimethylammoniobutanal => 4-Trimethylammoniobutanoate. 4-Trimethylammoniobutanal + NAD+ + H2O <=> 4-Trimethylammoniobutanoate + NADH + H+ (R03283, EC 1.2.1.3). Catalysed by aldehyde dehydrogenase (NAD+): HB776_00915, HB776_03865.

[Compounds on the reference map, across all species]
Acetyl-CoA; 2-Oxoglutarate; Glycine; Succinate; L-Lysine; Thiamin diphosphate; Butanoyl-CoA; Acetoacetate; 2-Oxoadipate; Acetoacetyl-CoA; L-Pipecolate; 5-Aminopentanoate; N6-(L-1,3-Dicarboxypropyl)-L-lysine; (S)-2,3,4,5-Tetrahydropyridine-2-carboxylate; Carnitine; Glutarate; Glutaryl-CoA; D-Lysine; Crotonoyl-CoA; L-2-Aminoadipate; 5-Aminopentanamide; (R)-2-Hydroxyglutarate; (3S)-3,6-Diaminohexanoate; (S)-3-Hydroxybutanoyl-CoA; 4-Trimethylammoniobutanal; 4-Trimethylammoniobutanoate; (3S,5S)-3,5-Diaminohexanoate; Procollagen 5-hydroxy-L-lysine; (3S)-3-Hydroxy-N6,N6,N6-trimethyl-L-lysine; Cadaverine; Protein lysine; N6-Acetyl-L-lysine; 5-Acetamidopentanoate; (S)-2-Hydroxyglutarate; 6-Amino-2-oxohexanoate; 5-Oxopentanoate; 5-Phosphooxy-L-lysine; (S)-5-Amino-3-oxohexanoic acid; N6,N6,N6-Trimethyl-L-lysine; D-Lysopine; L-2-Aminoadipate 6-semialdehyde; Delta1-Piperideine-2-carboxylate; 5-(D-Galactosyloxy)-L-lysine-procollagen; (2R,5S)-2,5-Diaminohexanoate; L-3-Aminobutyryl-CoA; Protein N6-methyl-L-lysine; Protein N6,N6-dimethyl-L-lysine; Protein N6,N6,N6-trimethyl-L-lysine; 6-Acetamido-2-oxohexanoate; 2-Amino-5-oxohexanoate; [Dihydrolipoyllysine-residue succinyltransferase] S-glutaryldihydrolipoyllysine; 5-Aminopentanal; Enzyme N6-(lipoyl)lysine; Enzyme N6-(dihydrolipoyl)lysine; L-Hydroxylysine; 4-Carboxy-1-hydroxybutyryl-ThPP

Name of this pathway: Lysine degradation - Tardiphaga robiniae
KEGG pathway trb00310
Class: Metabolism > Amino acid metabolism

[Related pathways]
  Citrate cycle (TCA cycle); Lysine biosynthesis; Biotin metabolism
